Integrin signaling - Enhydra lutris kenyoni (northern sea otter)
KEGG pathway elk04518
Organism: Enhydra lutris kenyoni (northern sea otter) (Eukaryotes > Animals > Mammals > Carnivora)
Derived from the reference map by orthology, which does not show that the pathway is active here.

Interactions and regulation (reference wiring, genes placed by orthology):
Key: -> activation, -| inhibition, => induced expression, =| repressed expression, --- binding, -+- dissociation, ..> indirect effect, -/- lost interaction, ... state change.
111145465 [LAMC3] group (111145465 [LAMC3], 111145932 [LAMC3], 111155309 [LAMB4], 111142456 [LAMA1_2], 111147662 [LAMA1_2], 111141516 [LAMA3_5], 111142476 [LAMA3_5], 111158255 [LAMA4], 111155260 [LAMB1], 111144053 [LAMB2], 111162354 [LAMB3], 111150738 [LAMC1], 111150870 [LAMC2]) -> the complex of 111155558 [ITGB1] + 111151764 [ITGA3]
111143412 [VCAM1] -> the complex of 111159088 [ITGA9] + 111155558 [ITGB1]
111143733 [FN1] -> the complex of 111155558 [ITGB1] + 111157949 [ITGA5]
111143733 [FN1] -> the complex of 111155043 [ITGAV] + 111155558 [ITGB1]
111147195 [COL1A] group (111147195 [COL1A], 111151317 [COL1A], 111157855 [COL2A], 111142203 [COL4A], 111143029 [COL4A], 111146901 [COL4A], 111147037 [COL4A], 111161271 [COL4A], 111161277 [COL4A], 111141881 [COL6A], 111154965 [COL6A], 111155113 [COL6A], 111155151 [COL6A], 111155778 [COL6A], 111155800 [COL6A], 111141418 [COL9A], 111143302 [COL9A], 111152338 [COL9A]) -> the complex of 111155558 [ITGB1] + 111140770 [ITGA1]
111145465 [LAMC3] group -> the complex of 111155558 [ITGB1] + 111140770 [ITGA1]
111147195 [COL1A] group -> the complex of 111141135 [ITGA2] + 111155558 [ITGB1]
111145465 [LAMC3] group -> the complex of 111141135 [ITGA2] + 111155558 [ITGB1]
111151500 [CHAD] -> the complex of 111141135 [ITGA2] + 111155558 [ITGB1]
111155225 [RELN] -> the complex of 111155558 [ITGB1] + 111151764 [ITGA3]
COMP group (COMP, 111139020 [THBS2S], 111148277 [THBS2S], 111158682 [THBS2S], 111161597 [THBS1]) -> the complex of 111155558 [ITGB1] + 111151764 [ITGA3]
111145465 [LAMC3] group -> the complex of 111155558 [ITGB1] + 111144193 [ITGA6]
111155535 [SPP1] -> the complex of 111159088 [ITGA9] + 111155558 [ITGB1]
111146196 [TN] group (111146196 [TN], 111150683 [TN], 111150918 [TN], 111152238 [TN]) -> the complex of 111159088 [ITGA9] + 111155558 [ITGB1]
111143412 [VCAM1] -> the complex of 111155558 [ITGB1] + 111160297 [ITGA4]
111161898 [MADCAM1] -> the complex of 111155558 [ITGB1] + 111160297 [ITGA4]
111152800 [CDH1]/111152817 [CDH1] -> the complex of 111158754 [ITGAE] + 111157851 [ITGB7]
111162530 [ICAM1]/111158135 [ICAM2]/111162539 [ICAM3] -> the complex of 111162178 [ITGAL] + 111155758 [ITGB2]
111161841 [C3] -> the complex of 111162313 [ITGAM] + 111155758 [ITGB2]
111162530 [ICAM1] -> the complex of 111162313 [ITGAM] + 111155758 [ITGB2]
111154842 [FGA]/111157895 [FGB]/111153669 [FGG] -> the complex of 111162313 [ITGAM] + 111155758 [ITGB2]
111143733 [FN1] -> the complex of 111155529 [ITGA8] + 111155558 [ITGB1]
111151505 [VTN] -> the complex of 111155529 [ITGA8] + 111155558 [ITGB1]
111146196 [TN] group -> the complex of 111155529 [ITGA8] + 111155558 [ITGB1]
111158675 [FBN1] -> the complex of 111155558 [ITGB1] + 111157949 [ITGA5]
DSPP -> the complex of 111155558 [ITGB1] + 111157949 [ITGA5]
111155535 [SPP1] -> the complex of 111155558 [ITGB1] + 111157949 [ITGA5]
COMP group -> the complex of 111155558 [ITGB1] + 111157949 [ITGA5]
111155535 [SPP1] -> the complex of 111155043 [ITGAV] + 111155558 [ITGB1]
111151505 [VTN] -> the complex of 111155043 [ITGAV] + 111155558 [ITGB1]
111151505 [VTN] -> the complex of 111155043 [ITGAV] + 111158107 [ITGB3]
111143733 [FN1] -> the complex of 111155043 [ITGAV] + 111158107 [ITGB3]
111159823 [VWF] -> the complex of 111155043 [ITGAV] + 111158107 [ITGB3]
111155535 [SPP1] -> the complex of 111155043 [ITGAV] + 111158107 [ITGB3]
111147195 [COL1A] group -> the complex of 111162005 [ITGA10] + 111155558 [ITGB1]
111147195 [COL1A] group -> the complex of 111153129 [ITGA11] + 111155558 [ITGB1]
111145465 [LAMC3] group -> the complex of 111155558 [ITGB1] + 111160156 [ITGA7]
111145465 [LAMC3] group -> the complex of 111144193 [ITGA6] + 111160262 [ITGB4]
111143733 [FN1] -> the complex of 111160297 [ITGA4] + 111157851 [ITGB7]
111143733 [FN1] -> the complex of 111155558 [ITGB1] + 111160297 [ITGA4]
111155535 [SPP1] -> the complex of 111155558 [ITGB1] + 111160297 [ITGA4]
COMP group -> the complex of 111155558 [ITGB1] + 111160297 [ITGA4]
111161898 [MADCAM1] -> the complex of 111160297 [ITGA4] + 111157851 [ITGB7]
111143412 [VCAM1] -> the complex of 111160297 [ITGA4] + 111157851 [ITGB7]
111161841 [C3] -> the complex of 111162188 [ITGAX] + 111155758 [ITGB2]
111162530 [ICAM1] -> the complex of 111162188 [ITGAX] + 111155758 [ITGB2]
111154842 [FGA]/111157895 [FGB]/111153669 [FGG] -> the complex of 111162188 [ITGAX] + 111155758 [ITGB2]
111162539 [ICAM3] -> the complex of 111162189 [ITGAD] + 111155758 [ITGB2]
111143412 [VCAM1] -> the complex of 111162189 [ITGAD] + 111155758 [ITGB2]
111154842 [FGA]/111157895 [FGB]/111153669 [FGG] -> the complex of 111162189 [ITGAD] + 111155758 [ITGB2]
the complex of 111157263 [NPNT] + FRAS1 -> the complex of 111155529 [ITGA8] + 111155558 [ITGB1]
111143733 [FN1] -> the complex of 111158126 [ITGA2B] + 111158107 [ITGB3]
111159823 [VWF] -> the complex of 111158126 [ITGA2B] + 111158107 [ITGB3]
COMP group -> the complex of 111158126 [ITGA2B] + 111158107 [ITGB3]
111154842 [FGA]/111157895 [FGB]/111153669 [FGG] -> the complex of 111158126 [ITGA2B] + 111158107 [ITGB3]
COMP group -> the complex of 111155043 [ITGAV] + 111158107 [ITGB3]
111151505 [VTN] -> the complex of 111155043 [ITGAV] + 111155029 [ITGB5]
IBSP -> the complex of 111155043 [ITGAV] + 111155029 [ITGB5]
111155535 [SPP1] -> the complex of 111155043 [ITGAV] + 111155029 [ITGB5]
111157634 [DMP1] -> the complex of 111155043 [ITGAV] + 111158107 [ITGB3]
111154842 [FGA]/111157895 [FGB]/111153669 [FGG] -> the complex of 111155043 [ITGAV] + 111158107 [ITGB3]
111161420 [TGFB1] -> the complex of 111155043 [ITGAV] + 111155029 [ITGB5]
111155535 [SPP1] -> the complex of 111160297 [ITGA4] + 111157851 [ITGB7]
111143733 [FN1] -> the complex of 111162189 [ITGAD] + 111155758 [ITGB2]
111151505 [VTN] -> the complex of 111158126 [ITGA2B] + 111158107 [ITGB3]
111143733 [FN1] -> the complex of 111142308 [ITGB6] + 111155043 [ITGAV]
111146196 [TN] group -> the complex of 111142308 [ITGB6] + 111155043 [ITGAV]
111143733 [FN1] -> the complex of 111147337 [ITGB8] + 111155043 [ITGAV]
DSPP -> the complex of 111142308 [ITGB6] + 111155043 [ITGAV]
111161420 [TGFB1] -> the complex of 111142308 [ITGB6] + 111155043 [ITGAV]
111161420 [TGFB1] -> the complex of 111147337 [ITGB8] + 111155043 [ITGAV]
DSPP group (COMP, DSPP, IBSP, FRAS1, 111145465 [LAMC3], 111145932 [LAMC3], 111151500 [CHAD], 111147195 [COL1A], 111151317 [COL1A], 111157855 [COL2A], 111142203 [COL4A], 111143029 [COL4A], 111146901 [COL4A], 111147037 [COL4A], 111161271 [COL4A], 111161277 [COL4A], 111141881 [COL6A], 111154965 [COL6A], 111155113 [COL6A], 111155151 [COL6A], 111155778 [COL6A], 111155800 [COL6A], 111141418 [COL9A], 111143302 [COL9A], 111152338 [COL9A], 111139020 [THBS2S], 111148277 [THBS2S], 111158682 [THBS2S], 111157634 [DMP1], 111158675 [FBN1], 111154842 [FGA], 111157895 [FGB], 111153669 [FGG], 111155309 [LAMB4], 111143733 [FN1], 111157263 [NPNT], 111142456 [LAMA1_2], 111147662 [LAMA1_2], 111146196 [TN], 111150683 [TN], 111150918 [TN], 111152238 [TN], 111162530 [ICAM1], 111158135 [ICAM2], 111162539 [ICAM3], 111141516 [LAMA3_5], 111142476 [LAMA3_5], 111158255 [LAMA4], 111155260 [LAMB1], 111144053 [LAMB2], 111162354 [LAMB3], 111150738 [LAMC1], 111150870 [LAMC2], 111155225 [RELN], 111155535 [SPP1], 111161420 [TGFB1], 111161597 [THBS1], 111161841 [C3], 111143412 [VCAM1], 111151505 [VTN], 111159823 [VWF], 111161898 [MADCAM1], 111152800 [CDH1], 111152817 [CDH1]) -> the complex of 111155558 [ITGB1] group (111155558 [ITGB1], 111155758 [ITGB2], 111158107 [ITGB3], 111160262 [ITGB4], 111155029 [ITGB5], 111142308 [ITGB6], 111157851 [ITGB7], 111147337 [ITGB8]) + 111153129 [ITGA11] group (111153129 [ITGA11], 111144193 [ITGA6], 111140770 [ITGA1], 111141135 [ITGA2], 111158126 [ITGA2B], 111151764 [ITGA3], 111160297 [ITGA4], 111157949 [ITGA5], 111160156 [ITGA7], 111159088 [ITGA9], 111162189 [ITGAD], 111158754 [ITGAE], 111162178 [ITGAL], 111162313 [ITGAM], 111155043 [ITGAV], 111162188 [ITGAX], 111162005 [ITGA10], 111155529 [ITGA8])
the complex of 111155558 [ITGB1] group + 111153129 [ITGA11] group -> 111144333 [FLNB]; 111146277 [TLN]/111153217 [TLN]; 111145183 [VCL]; 111156467 [PXN]; 111148595 [ACTN1_4]/111161418 [ACTN1_4]; FERMT2/FERMT1/FERMT3; the complex of 111157528 [PARV]/111157645 [PARV]/111159418 [PARV] + ILK/111159342 [ILK]; 111146744 [PTK2]; 111141563 [SRC]
111156467 [PXN] -> 111145734 [ACTB_G1]/111160249 [ACTB_G1]
111145183 [VCL] -> 111145734 [ACTB_G1]/111160249 [ACTB_G1]
111146277 [TLN]/111153217 [TLN] -> 111145734 [ACTB_G1]/111160249 [ACTB_G1]
111144333 [FLNB] -> 111145734 [ACTB_G1]/111160249 [ACTB_G1]
the complex of 111157528 [PARV]/111157645 [PARV]/111159418 [PARV] + ILK/111159342 [ILK] -> 111145734 [ACTB_G1]/111160249 [ACTB_G1]; 111139338 [ARHGEF6]
111139338 [ARHGEF6] -> 111145636 [RAC1]/111157484 [RAC2]/111160304 [RAC3]; 111154823 [CDC42]
111154823 [CDC42] -> 111145734 [ACTB_G1]/111160249 [ACTB_G1] (indirect effect)
111145636 [RAC1]/111157484 [RAC2]/111160304 [RAC3] -> 111145734 [ACTB_G1]/111160249 [ACTB_G1] (indirect effect)
111148595 [ACTN1_4]/111161418 [ACTN1_4] -> 111145734 [ACTB_G1]/111160249 [ACTB_G1]
111141563 [SRC] -> 111143470 [PIK3R1_2_3] group (111143470 [PIK3R1_2_3], 111143790 [PIK3R1_2_3], 111155224 [PIK3R1_2_3], 111147545 [PIK3CA_B_D], 111154641 [PIK3CA_B_D], 111155003 [PIK3CA_B_D])
111143470 [PIK3R1_2_3] group -> 111148765 [AKT]/111150885 [AKT]/111161374 [AKT] (indirect effect)
111148765 [AKT]/111150885 [AKT]/111161374 [AKT] -> 111154883 [MTOR] (phosphorylation)
111146744 [PTK2] -> 111143470 [PIK3R1_2_3] group
ILK/111159342 [ILK] -| 111149921 [GSK3B] (phosphorylation)
ILK/111159342 [ILK] -> 111148765 [AKT]/111150885 [AKT]/111161374 [AKT] (phosphorylation)
111149921 [GSK3B] -| 111159001 [CTNNB1] (phosphorylation)
111159001 [CTNNB1] -> 111149458 [CCND1]/111159766 [CCND2]/111147855 [CCND3] (indirect effect)
VEGFA group (VEGFA, 111156359 [EGF], 111144527 [VEGFC_D], 111157184 [VEGFC_D], 111155271 [HGF], 111142036 [IGF1], 111142293 [IGF1], 111145884 [PDGFA], 111157534 [PDGFB], 111148570 [PGF], 111153783 [PDGFC_D], 111155335 [PDGFC_D], 111149705 [VEGFB]) -> FLT1 group (FLT1, FLT4, 111157042 [EGFR], 111151268 [ERBB2], 111152643 [IGF1R], 111149192 [KDR], 111151956 [MET], 111148924 [PDGFRA], 111140848 [PDGFRB])
FLT1 group --- 111155877 [NCK2]

Genes:
111147545: phosphatidylinositol 4,5-bisphosphate 3-kinase catalytic subunit alpha isoform [K00922; EC 2.7.1.153]
111154641: phosphatidylinositol 4,5-bisphosphate 3-kinase catalytic subunit delta isoform isoform X1 [K00922; EC 2.7.1.153]
111155003: LOW QUALITY PROTEIN: phosphatidylinositol 4,5-bisphosphate 3-kinase catalytic subunit beta isoform [K00922; EC 2.7.1.153]
111159001: catenin beta 1 [K02105]
111143470: phosphoinositide-3-kinase regulatory subunit alpha/beta/delta [K02649]
111143790: phosphoinositide-3-kinase regulatory subunit alpha/beta/delta [K02649]
111155224: phosphoinositide-3-kinase regulatory subunit alpha/beta/delta [K02649]
111149921: glycogen synthase kinase-3 beta isoform X1 [K03083; EC 2.7.11.26]
111159823: von Willebrand factor isoform X1 [K03900]
111154842: fibrinogen alpha chain [K03903]
111157895: fibrinogen beta chain [K03904]
111153669: fibrinogen gamma chain isoform X1 [K03905]
111161841: complement C3 [K03990]
111156359: pro-epidermal growth factor isoform X1 [K04357]
111145884: platelet-derived growth factor subunit A isoform X1 [K04359]
111157042: epidermal growth factor receptor isoform X1 [K04361; EC 2.7.10.1]
111148924: platelet-derived growth factor receptor alpha isoform X1 [K04363; EC 2.7.10.1]
111145636: ras-related C3 botulinum toxin substrate 1 isoform X1 [K04392]
111154823: cell division control protein 42 homolog isoform X1 [K04393]
111148765: RAC-alpha serine/threonine-protein kinase isoform X1 [K04456; EC 2.7.11.1]
111150885: RAC-gamma serine/threonine-protein kinase isoform X1 [K04456; EC 2.7.11.1]
111161374: RAC-beta serine/threonine-protein kinase [K04456; EC 2.7.11.1]
111149458: G1/S-specific cyclin-D1 [K04503]
111139020: LOW QUALITY PROTEIN: thrombospondin-3 [K04659]
COMP (111144008): cartilage oligomeric matrix protein [K04659]
111148277: LOW QUALITY PROTEIN: thrombospondin-4 [K04659]
111158682: thrombospondin-2 [K04659]
111151268: receptor tyrosine-protein kinase erbB-2 isoform X1 [K05083; EC 2.7.10.1]
111152643: insulin-like growth factor 1 receptor [K05087; EC 2.7.10.1]
111140848: platelet-derived growth factor receptor beta isoform X1 [K05089; EC 2.7.10.1]
FLT1 (111158583): vascular endothelial growth factor receptor 1 [K05096; EC 2.7.10.1]
FLT4 (111158898): vascular endothelial growth factor receptor 3 isoform X1 [K05097; EC 2.7.10.1]
111149192: vascular endothelial growth factor receptor 2 [K05098; EC 2.7.10.1]
111151956: hepatocyte growth factor receptor [K05099; EC 2.7.10.1]
VEGFA (111147726): vascular endothelial growth factor A [K05448]
111144527: vascular endothelial growth factor C [K05449]
111157184: vascular endothelial growth factor D [K05449]
111153783: platelet-derived growth factor D isoform X1 [K05450]
111155335: platelet-derived growth factor C [K05450]
111142036: insulin-like growth factor I isoform X1 [K05459]
111142293: insulin-like growth factor I [K05459]
111155271: hepatocyte growth factor isoform X1 [K05460]
111150738: laminin, gamma 1 [K05635]
111155260: laminin, beta 1 [K05636]
111142456: laminin, alpha 1/2 [K05637]
111147662: laminin, alpha 1/2 [K05637]
111152800: LOW QUALITY PROTEIN: cadherin-1-like [K05689]
111152817: cadherin-1 isoform X1 [K05689]
111145734: actin, cytoplasmic 1 [K05692]
111160249: actin, cytoplasmic 2 [K05692]
111148595: alpha-actinin-1 isoform X1 [K05699]
111161418: alpha-actinin-4 isoform X1 [K05699]
111145183: vinculin isoform X1 [K05700]
111141563: proto-oncogene tyrosine-protein kinase Src [K05704; EC 2.7.10.2]
111143733: fibronectin isoform X1 [K05717]
111162178: integrin alpha-L isoform X1 [K05718]
111155558: integrin beta-1 isoform X1 [K05719]
111146744: focal adhesion kinase 1 isoform X1 [K05725; EC 2.7.10.2]
111139338: Rho guanine nucleotide exchange factor 6 [K05729]
111156467: paxillin [K05760]
111147195: collagen type I alpha [K06236]
111151317: collagen type I alpha [K06236]
111142203: collagen alpha-3(IV) chain [K06237]
111143029: collagen alpha-4(IV) chain [K06237]
111146901: collagen alpha-1(IV) chain [K06237]
111147037: collagen alpha-2(IV) chain [K06237]
111161271: collagen alpha-5(IV) chain [K06237]
111161277: collagen alpha-6(IV) chain [K06237]
111141881: collagen alpha-3(VI) chain isoform X1 [K06238]
111154965: collagen alpha-4(VI) chain-like [K06238]
111155113: collagen alpha-5(VI) chain [K06238]
111155151: collagen alpha-6(VI) chain [K06238]
111155778: collagen alpha-2(VI) chain isoform X1 [K06238]
111155800: collagen alpha-1(VI) chain [K06238]
111141516: laminin, alpha 3/5 [K06240]
111142476: laminin, alpha 3/5 [K06240]
111158255: laminin, alpha 4 [K06241]
111144053: laminin, beta 2 [K06243]
111162354: laminin, beta 3 [K06244]
111155309: laminin, beta 4 [K06245]
111150870: laminin, gamma 2 [K06246]
111145465: laminin, gamma 3 [K06247]
111145932: laminin, gamma 3 [K06247]
111151500: chondroadherin [K06248]
111155225: reelin [K06249; EC 3.4.21.-]
111155535: secreted phosphoprotein 1 [K06250]
111151505: vitronectin [K06251]
111146196: tenascin [K06252]
111150683: tenascin [K06252]
111150918: tenascin [K06252]
111152238: tenascin [K06252]
IBSP (111157488): integrin binding sialoprotein [K06253]
111146277: talin-1 [K06271]
111153217: talin-2 isoform X1 [K06271]
111159342: integrin-linked protein kinase isoform X1 [K06272; EC 2.7.11.1]
ILK (111159383): integrin-linked protein kinase isoform X1 [K06272; EC 2.7.11.1]
111157528: gamma-parvin isoform X1 [K06275]
111157645: beta-parvin [K06275]
111159418: alpha-parvin [K06275]
111162313: integrin alpha-M [K06461]
111162188: integrin alpha X [K06462]
111155758: integrin beta-2 isoform X1 [K06464]
111158126: integrin alpha-IIb isoform X1 [K06476]
111140770: integrin alpha-1 [K06480]
111141135: integrin alpha-2 [K06481]
111151764: integrin alpha-3 [K06482]
111160297: integrin alpha-4 isoform X1 [K06483]
111157949: integrin alpha-5 isoform X1 [K06484]
111144193: integrin alpha-6 isoform X1 [K06485]
111162539: intercellular adhesion molecule 3 isoform X1 [K06486]
111155043: integrin alpha-V isoform X1 [K06487]
111162530: intercellular adhesion molecule 1 [K06490]
111158107: integrin beta-3 [K06493]
111158135: intercellular adhesion molecule 2 isoform X1 [K06523]
111158754: integrin alpha E [K06524]
111160262: integrin beta-4 [K06525]
111143412: vascular cell adhesion protein 1 isoform X1 [K06527]
111160156: integrin alpha-7 isoform X1 [K06583]
111155529: integrin alpha 8 [K06584]
111159088: integrin alpha 9 [K06585]
111162005: integrin alpha 10 [K06586]
111153129: integrin alpha 11 [K06587]
111155029: integrin beta 5 [K06588]
111142308: integrin beta-6 isoform X1 [K06589]
111157851: integrin beta-7 [K06590]
111147337: integrin beta-8 [K06591]
111162189: integrin alpha D [K06594]
111161898: mucosal vascular addressin cell adhesion molecule 1 [K06779]
111157263: nephronectin [K06824]
111158675: fibrillin 1 [K06825]
111154883: serine/threonine-protein kinase mTOR [K07203; EC 2.7.11.1]
111157484: ras-related C3 botulinum toxin substrate 2 [K07860]
111160304: ras-related C3 botulinum toxin substrate 3 isoform X1 [K07861]
111141418: collagen type IX alpha [K08131]
111143302: collagen type IX alpha [K08131]
111152338: collagen type IX alpha [K08131]
111159766: G1/S-specific cyclin-D2 [K10151]
111147855: G1/S-specific cyclin-D3 [K10152]
111161420: transforming growth factor beta-1 isoform X1 [K13375]
111161597: thrombospondin 1 [K16857]
111149705: vascular endothelial growth factor B isoform X1 [K16858]
111148570: placenta growth factor isoform X1 [K16859]
FERMT1 (111141730): fermitin family homolog 1 [K17082]
FERMT2 (111160044): kindlin 2 [K17083]
FERMT3 (111149527): fermitin family homolog 3 [K17084]
111157534: platelet-derived growth factor subunit B isoform X1 [K17386]
111157855: collagen type II alpha [K19719]
111155877: NCK adaptor protein 2 [K19862]
111157634: dentin matrix acidic phosphoprotein 1 [K23328]
FRAS1 (111149126): extracelluar matrix protein FRAS1 [K23379]
DSPP (111152787): dentin sialophosphoprotein [K23573]
111144333: filamin-B [K27392]
